Protein biosynthesis > organelle machinery > mitochondrial ribosome > large ribosomal subunit proteome
Oryza alta, MapMan bin assignment (PLAZA 5.0)

Identifier: 17.7.1.1
Parent bin: Protein biosynthesis > organelle machinery > mitochondrial ribosome
Child terms with annotated genes: Protein biosynthesis > organelle machinery > mitochondrial ribosome > large ribosomal subunit proteome > component mtRPL1 (2); Protein biosynthesis > organelle machinery > mitochondrial ribosome > large ribosomal subunit proteome > component mtRPL10 or psRPL10 (4); Protein biosynthesis > organelle machinery > mitochondrial ribosome > large ribosomal subunit proteome > component mtRPL11 (2); Protein biosynthesis > organelle machinery > mitochondrial ribosome > large ribosomal subunit proteome > component mtRPL13 (2); Protein biosynthesis > organelle machinery > mitochondrial ribosome > large ribosomal subunit proteome > component mtRPL14 (3); Protein biosynthesis > organelle machinery > mitochondrial ribosome > large ribosomal subunit proteome > component mtRPL15 (2); Protein biosynthesis > organelle machinery > mitochondrial ribosome > large ribosomal subunit proteome > component mtRPL16 (1); Protein biosynthesis > organelle machinery > mitochondrial ribosome > large ribosomal subunit proteome > component mtRPL17 (1); Protein biosynthesis > organelle machinery > mitochondrial ribosome > large ribosomal subunit proteome > component mtRPL18 (3); Protein biosynthesis > organelle machinery > mitochondrial ribosome > large ribosomal subunit proteome > component mtRPL19 (2); Protein biosynthesis > organelle machinery > mitochondrial ribosome > large ribosomal subunit proteome > component mtRPL20 (4); Protein biosynthesis > organelle machinery > mitochondrial ribosome > large ribosomal subunit proteome > component mtRPL21 (2); Protein biosynthesis > organelle machinery > mitochondrial ribosome > large ribosomal subunit proteome > component mtRPL22 (2); Protein biosynthesis > organelle machinery > mitochondrial ribosome > large ribosomal subunit proteome > component mtRPL23 (2); Protein biosynthesis > organelle machinery > mitochondrial ribosome > large ribosomal subunit proteome > component mtRPL24 (4); Protein biosynthesis > organelle machinery > mitochondrial ribosome > large ribosomal subunit proteome > component mtRPL27 (3); Protein biosynthesis > organelle machinery > mitochondrial ribosome > large ribosomal subunit proteome > component mtRPL28 (2); Protein biosynthesis > organelle machinery > mitochondrial ribosome > large ribosomal subunit proteome > component mtRPL29 (2); Protein biosynthesis > organelle machinery > mitochondrial ribosome > large ribosomal subunit proteome > component mtRPL30 (3); Protein biosynthesis > organelle machinery > mitochondrial ribosome > large ribosomal subunit proteome > component mtRPL36 (2); Protein biosynthesis > organelle machinery > mitochondrial ribosome > large ribosomal subunit proteome > component mtRPL3 (2); Protein biosynthesis > organelle machinery > mitochondrial ribosome > large ribosomal subunit proteome > component mtRPL4 (4); Protein biosynthesis > organelle machinery > mitochondrial ribosome > large ribosomal subunit proteome > component mtRPL6 (4); Protein biosynthesis > organelle machinery > mitochondrial ribosome > large ribosomal subunit proteome > component mtRPL7/L12 (7); Protein biosynthesis > organelle machinery > mitochondrial ribosome > large ribosomal subunit proteome > component mtRPL9 (2)

Protein biosynthesis > organelle machinery > mitochondrial ribosome > large ribosomal subunit proteome > component mtRPL1 (2):
GWHGAZTO039204, GWHGAZTO087921

Protein biosynthesis > organelle machinery > mitochondrial ribosome > large ribosomal subunit proteome > component mtRPL10 or psRPL10 (4):
GWHGAZTO023440, GWHGAZTO001865, GWHGAZTO032503, GWHGAZTO081553

Protein biosynthesis > organelle machinery > mitochondrial ribosome > large ribosomal subunit proteome > component mtRPL11 (2):
GWHGAZTO008919, GWHGAZTO061268

Protein biosynthesis > organelle machinery > mitochondrial ribosome > large ribosomal subunit proteome > component mtRPL13 (2):
GWHGAZTO006422 GWHGAZTO046819

Protein biosynthesis > organelle machinery > mitochondrial ribosome > large ribosomal subunit proteome > component mtRPL14 (3):
GWHGAZTO066677 GWHGAZTO067723 GWHGAZTO015905

Protein biosynthesis > organelle machinery > mitochondrial ribosome > large ribosomal subunit proteome > component mtRPL15 (2):
GWHGAZTO047836 GWHGAZTO094480

Protein biosynthesis > organelle machinery > mitochondrial ribosome > large ribosomal subunit proteome > component mtRPL16 (1):
GWHGAZTO047827

Protein biosynthesis > organelle machinery > mitochondrial ribosome > large ribosomal subunit proteome > component mtRPL17 (1):
- GWHGAZTO005877

Protein biosynthesis > organelle machinery > mitochondrial ribosome > large ribosomal subunit proteome > component mtRPL18 (3):
GWHGAZTO040277 GWHGAZTO054263 GWHGAZTO076059

Protein biosynthesis > organelle machinery > mitochondrial ribosome > large ribosomal subunit proteome > component mtRPL19 (2):
GWHGAZTO068814, GWHGAZTO017094

Protein biosynthesis > organelle machinery > mitochondrial ribosome > large ribosomal subunit proteome > component mtRPL20 (4):
GWHGAZTO057236 GWHGAZTO035837 GWHGAZTO084771 GWHGAZTO004902

Protein biosynthesis > organelle machinery > mitochondrial ribosome > large ribosomal subunit proteome > component mtRPL21 (2):
GWHGAZTO085062, GWHGAZTO036128

Protein biosynthesis > organelle machinery > mitochondrial ribosome > large ribosomal subunit proteome > component mtRPL22 (2):
GWHGAZTO003857 GWHGAZTO056198

Protein biosynthesis > organelle machinery > mitochondrial ribosome > large ribosomal subunit proteome > component mtRPL23 (2):
GWHGAZTO043322, GWHGAZTO090930

Protein biosynthesis > organelle machinery > mitochondrial ribosome > large ribosomal subunit proteome > component mtRPL24 (4):
- GWHGAZTO010354
- GWHGAZTO013603
- GWHGAZTO062565
- GWHGAZTO065542

Protein biosynthesis > organelle machinery > mitochondrial ribosome > large ribosomal subunit proteome > component mtRPL27 (3):
- GWHGAZTO028419
- GWHGAZTO078580
- GWHGAZTO028967

Protein biosynthesis > organelle machinery > mitochondrial ribosome > large ribosomal subunit proteome > component mtRPL28 (2):
- GWHGAZTO044414
- GWHGAZTO091909

Protein biosynthesis > organelle machinery > mitochondrial ribosome > large ribosomal subunit proteome > component mtRPL29 (2):
- GWHGAZTO036728
- GWHGAZTO085634

Protein biosynthesis > organelle machinery > mitochondrial ribosome > large ribosomal subunit proteome > component mtRPL30 (3):
- GWHGAZTO093307
- GWHGAZTO087576
- GWHGAZTO038884

Protein biosynthesis > organelle machinery > mitochondrial ribosome > large ribosomal subunit proteome > component mtRPL36 (2):
GWHGAZTO027287, GWHGAZTO077167

Protein biosynthesis > organelle machinery > mitochondrial ribosome > large ribosomal subunit proteome > component mtRPL3 (2):
GWHGAZTO040317, GWHGAZTO054216

Protein biosynthesis > organelle machinery > mitochondrial ribosome > large ribosomal subunit proteome > component mtRPL4 (4):
- GWHGAZTO012533
- GWHGAZTO015092
- GWHGAZTO064589
- GWHGAZTO066928

Protein biosynthesis > organelle machinery > mitochondrial ribosome > large ribosomal subunit proteome > component mtRPL6 (4):
GWHGAZTO026447, GWHGAZTO049039, GWHGAZTO076356, GWHGAZTO095685

Protein biosynthesis > organelle machinery > mitochondrial ribosome > large ribosomal subunit proteome > component mtRPL7/L12 (7):
GWHGAZTO017021, GWHGAZTO026556, GWHGAZTO045128, GWHGAZTO045129, GWHGAZTO076443, GWHGAZTO085020, GWHGAZTO092644

Protein biosynthesis > organelle machinery > mitochondrial ribosome > large ribosomal subunit proteome > component mtRPL9 (2):
GWHGAZTO084773, GWHGAZTO035840
